UMP biosynthesis via de novo pathway in Nonomuraea pusilla

Class: Pyrimidine metabolism. Proteins placed by automatic annotation (unreviewed entries).

Sub-pathway: (S)-dihydroorotate from bicarbonate
Step 1 of 3: carbamoyl-phosphate synthase (glutamine-hydrolyzing) (EC 6.3.5.5); glutaminase (EC 3.5.1.2). Genes: carA (SAMN05660976_02068, A0A1H7NJF8)
  hydrogencarbonate + L-glutamine + 2 ATP + H2O = carbamoyl phosphate + L-glutamate + 2 ADP + phosphate + 2 H(+) [RHEA:18633]
  L-glutamine + H2O = L-glutamate + NH4(+) [RHEA:15889]
Step 1 of 3: carbamoyl-phosphate synthase (glutamine-hydrolyzing) (EC 6.3.5.5); carbamoyl-phosphate synthase (ammonia) (EC 6.3.4.16). Genes: carB (SAMN05660976_02069, A0A1H7NIX7)
  hydrogencarbonate + L-glutamine + 2 ATP + H2O = carbamoyl phosphate + L-glutamate + 2 ADP + phosphate + 2 H(+) [RHEA:18633]
  hydrogencarbonate + NH4(+) + 2 ATP = carbamoyl phosphate + 2 ADP + phosphate + 2 H(+) [RHEA:18029]
Step 2 of 3: aspartate carbamoyltransferase (EC 2.1.3.2). Genes: pyrB (SAMN05660976_02066, A0A1H7NJC9)
  carbamoyl phosphate + L-aspartate = N-carbamoyl-L-aspartate + phosphate + H(+) [RHEA:20013]
Step 3 of 3: dihydroorotase (EC 3.5.2.3). Genes: pyrC (SAMN05660976_02067, A0A1H7NKA0), pyrC (SAMN05660976_06981, A0A1H8EHB2)
  (S)-dihydroorotate + H2O = N-carbamoyl-L-aspartate + H(+) [RHEA:24296]

Sub-pathway: orotate from (S)-dihydroorotate (quinone route)
Step 1 of 1: dihydroorotate dehydrogenase (quinone) (EC 1.3.5.2). Genes: pyrD (SAMN05660976_08118, A0A1H8IRV3)
  (S)-dihydroorotate + a quinone = orotate + a quinol [RHEA:30187]

Sub-pathway: UMP from orotate
Step 1 of 2: orotate phosphoribosyltransferase (EC 2.4.2.10). Genes: pyrE (SAMN05660976_02564, A0A1H7QJG0)
  orotidine 5'-phosphate + diphosphate = orotate + 5-phospho-alpha-D-ribose 1-diphosphate [RHEA:10380]
Step 2 of 2: orotidine-5'-phosphate decarboxylase (EC 4.1.1.23). Genes: SAMN05660976_01225 (A0A1H7KEW6), pyrF (SAMN05660976_02072, A0A1H7NJT8)
  orotidine 5'-phosphate + H(+) = UMP + CO2 [RHEA:11596]

Not placed at a step:
Member. Genes: pyrD (SAMN05660976_02071, A0A1H7NJK5), pyrD (SAMN05660976_06986, A0A1H8EJN9)
  (S)-dihydroorotate + A = orotate + AH2 [RHEA:18073]
